Galactose metabolism in Cynoglossus semilaevis

Class: Carbohydrate metabolism. Proteins placed by automatic annotation (unreviewed entries).

Member: UDP-glucose--hexose-1-phosphate uridylyltransferase (EC 2.7.7.12). Genes: ENSCSEG00000020060.1 (A0A3P8X0V7)
  alpha-D-galactose 1-phosphate + UDP-alpha-D-glucose = alpha-D-glucose 1-phosphate + UDP-alpha-D-galactose [RHEA:13989]
Member: UDP-glucose 4-epimerase (EC 5.1.3.2); UDP-N-acetylglucosamine 4-epimerase (EC 5.1.3.7). Genes: ENSCSEG00000000053.1 (A0A3P8UID5)
  UDP-alpha-D-glucose = UDP-alpha-D-galactose [RHEA:22168]
  UDP-N-acetyl-alpha-D-glucosamine = UDP-N-acetyl-alpha-D-galactosamine [RHEA:20517]
